Protein homeostasis > ubiquitin-proteasome system > 26S proteasome > 19S regulatory particle > non-ATPase components > regulatory component RPN9
Acer truncatum, MapMan bin assignment (PLAZA 5.0)

Identifier: 19.2.5.2.2.8
Parent bin: Protein homeostasis > ubiquitin-proteasome system > 26S proteasome > 19S regulatory particle > non-ATPase components

Genes assigned to this bin (1):
- Atru.chr6.1549
